Gut microbiome atlas model msp_0294: Biotin metabolism
Organism: Butyrivibrio sp. CAG:318 (metagenomic species pangenome msp_0294)
3 reactions.
The model file names no subsystems; reactions are grouped by the subsystem or pathway that their identifiers have in BiGG, VMH, KEGG or MetaCyc, so a group may be only a fragment of its pathway.

1. Biotin:CoA ligase (AMP-forming), EC 6.2.1.11, 6.3.4.9, 6.3.4.10, 6.3.4.11, 6.3.4.15
   PPi + Biotinyl-5-AMP -> ATP + H+ + BIOT  (cytosol)

2. 7,8-Diaminononanoate:carbon-dioxide cyclo-ligase, EC 6.3.3.3
   ATP + CO2 + 7-8-Diaminononanoate -> ADP + Phosphate + 3 H+ + Dethiobiotin  (cytosol)

3. Biotinyl-5'-AMP:apo-[carboxylase] ligase (AMP-forming), EC 6.3.4.9, 6.3.4.10, 6.3.4.11, 6.3.4.15
   Biotinyl-5-AMP + Apo-[carboxylase] -> AMP + Holo-[carboxylase]  (cytosol)